Lipoprotein biosynthesis (signal peptide cleavage) in Tepidiforma thermophila

Class: Protein modification. Proteins placed by automatic annotation (unreviewed entries).

Other members. Genes: lspA (A9A59_2076, A0A2A9HI55)
